Gluconeogenesis in Halomonas shengliensis

Class: Carbohydrate biosynthesis. Proteins placed by automatic annotation (unreviewed entries).

Member: pyruvate, water dikinase (EC 2.7.9.2). Genes: SAMN04487957_105276 (A0A1H0IVJ8)
  pyruvate + ATP + H2O = phosphoenolpyruvate + AMP + phosphate + 2 H(+) [RHEA:11364]
Member: glucose-6-phosphate isomerase (EC 5.3.1.9). Genes: pgi (SAMN04487957_101287, A0A1H0D6M2), pgi (SAMN04487957_104236, A0A1H0HMW8), pgi (SAMN04487957_106138, A0A1H0JJQ6)
  alpha-D-glucose 6-phosphate = beta-D-fructose 6-phosphate [RHEA:11816]
Member: triose-phosphate isomerase (EC 5.3.1.1). Genes: tpiA (SAMN04487957_106174, A0A1H0JMM5)
  D-glyceraldehyde 3-phosphate = dihydroxyacetone phosphate [RHEA:18585]
Member: phosphoenolpyruvate carboxykinase (ATP) (EC 4.1.1.49). Genes: pckA (SAMN04487957_104182, A0A1H0HI69)
  oxaloacetate + ATP = phosphoenolpyruvate + ADP + CO2 [RHEA:18617]
